A KEGG organism pathway
Organism: Robbsia andropogonis (Prokaryotes > Bacteria > Betaproteobacteria > Robbsia)
Projected from a reference pathway through KEGG orthologs, so not all of it need apply to this organism.
Only part of this genome's gene assignments is listed here.

Interactions and regulation (reference wiring, genes placed by orthology)
* beta-Lactam antibiotics inhibits mrdA and the complex of ACQUFY_04925 [acrB] + ACQUFY_07200 [oprM].

Genes
* nagZ (ACQUFY_12415): beta-N-acetylhexosaminidase [K01207; EC 3.2.1.52]
* mrdA (ACQUFY_02150): penicillin-binding protein 2 [K05515; EC 3.4.16.4]
* ACQUFY_04925: efflux RND transporter permease subunit [K18138]
* ACQUFY_07200: efflux transporter outer membrane subunit [K18139]

Name of this pathway: beta-Lactam resistance - Robbsia andropogonis
KEGG pathway rand01501
Class: Human Diseases > Drug resistance: antimicrobial
